# Protein homeostasis > ubiquitin-proteasome system > 26S proteasome > 20S core particle > alpha-type components > component alpha type-2

Organism: Schrenkiella parvula
Source: MapMan bin assignment (PLAZA 5.0)

Genes assigned to this bin (2):
- Sp1g14620
- Sp5g34260

Identifier: 19.2.5.1.1.2
Parent bin: Protein homeostasis > ubiquitin-proteasome system > 26S proteasome > 20S core particle > alpha-type components
